Organism: Crotophaga sulcirostris. Proteins placed by automatic annotation (unreviewed entries).

Member: alkylglycerone-phosphate synthase (EC 2.5.1.26). Genes: Agps_2 (CROSUL_R09607, A0A7K5HKH3), Agps_1 (CROSUL_R09606, A0A7K5HKL4), Agps_0 (CROSUL_R09604, A0A7K5HKZ7)
  a long chain fatty alcohol + a 1-acylglycerone 3-phosphate = a 1-O-alkylglycerone 3-phosphate + a long-chain fatty acid + H(+) [RHEA:36171]

Pathway: ether lipid biosynthesis (glycerolipid metabolism) in Crotophaga sulcirostris.
